Pathway: Tryptophan metabolism - Photorhabdus laumondii subsp. laumondii TTO1
KEGG pathway plu00380
Organism: Photorhabdus laumondii subsp. laumondii TTO1 (Prokaryotes > Bacteria > Enterobacteria > Photorhabdus)
Projected from a reference pathway through KEGG orthologs, so not all of it need apply to this organism.
Class: Metabolism > Amino acid metabolism

## Reactions
  L-Tryptophan => L-Formylkynurenine. L-Tryptophan + Oxygen <=> L-Formylkynurenine (R00678, EC 1.13.11.11). Catalysed by tryptophan 2,3-dioxygenase: unnamed protein product (plu1434).
  5-Hydroxy-L-tryptophan => Serotonin. 5-Hydroxy-L-tryptophan <=> Serotonin + CO2 (R02701, EC 4.1.1.28). Catalysed by aromatic-L-amino-acid/L-tryptophan decarboxylase: unnamed protein product (plu4269).
  L-Tryptophan => Tryptamine. L-Tryptophan <=> Tryptamine + CO2 (R00685, EC 4.1.1.105, 4.1.1.28). Catalysed by aromatic-L-amino-acid/L-tryptophan decarboxylase: unnamed protein product.
  L-Tryptophan => Indole. L-Tryptophan + H2O <=> Indole + Pyruvate + Ammonia (R00673, EC 4.1.99.1). Catalysed by tryptophanase: tnaA (plu0799).
  3-Hydroxyanthranilate => Cinnavalininate. 2 3-Hydroxyanthranilate + 4 Oxygen <=> Cinnavalininate + 2 Superoxide + 2 Hydrogen peroxide + 2 H+ (R02670, EC 1.11.1.6). Catalysed by catalase: katE (plu3068).
  Indole-3-acetaldehyde => Indole-3-acetate. Indole-3-acetaldehyde + NAD+ + H2O <=> Indole-3-acetate + NADH + H+ (R02678, EC 1.2.1.3). Catalysed by aldehyde dehydrogenase (NAD+): unnamed protein product (plu0142), aldB (plu3739).
  3-Indoleacetonitrile => Indole-3-acetate. 3-Indoleacetonitrile + 2 H2O <=> Indole-3-acetate + Ammonia (R03093, EC 3.5.5.1). Catalysed by nitrilase: unnamed protein product (plu1231).
  2-Oxoadipate => Glutaryl-CoA. 2-Oxoadipate + CoA + NAD+ <=> Glutaryl-CoA + CO2 + NADH + H+ (R01933, EC 1.2.1.-). Catalysed by dihydrolipoyl dehydrogenase: lpdA (plu3621); 2-oxoglutarate dehydrogenase E2 component (dihydrolipoamide succinyltransferase): sucB (plu1431).
  Crotonoyl-CoA => (S)-3-Hydroxybutanoyl-CoA. (S)-3-Hydroxybutanoyl-CoA <=> Crotonoyl-CoA + H2O (R03026, EC 4.2.1.17). Catalysed by 3-hydroxyacyl-CoA dehydrogenase / enoyl-CoA hydratase / 3-hydroxybutyryl-CoA epimerase: unnamed protein product (plu3200); 3-hydroxyacyl-CoA dehydrogenase / enoyl-CoA hydratase / 3-hydroxybutyryl-CoA epimerase / enoyl-CoA isomerase: fadB (plu4402).
  (S)-3-Hydroxybutanoyl-CoA => Acetoacetyl-CoA. (S)-3-Hydroxybutanoyl-CoA + NAD+ <=> Acetoacetyl-CoA + NADH + H+ (R01975, EC 1.1.1.35). Catalysed by 3-hydroxyacyl-CoA dehydrogenase / enoyl-CoA hydratase / 3-hydroxybutyryl-CoA epimerase: unnamed protein product; 3-hydroxyacyl-CoA dehydrogenase / enoyl-CoA hydratase / 3-hydroxybutyryl-CoA epimerase / enoyl-CoA isomerase: fadB.
  5-Hydroxykynurenine => 5-Hydroxykynurenamine. 5-Hydroxykynurenamine + CO2 <=> 5-Hydroxykynurenine (R04909, EC 4.1.1.28). Catalysed by aromatic-L-amino-acid/L-tryptophan decarboxylase: unnamed protein product.
  5-Hydroxyindoleacetaldehyde => 5-Hydroxyindoleacetate. 5-Hydroxyindoleacetaldehyde + NAD+ + H2O <=> 5-Hydroxyindoleacetate + H+ + NADH (R04903, EC 1.2.1.3). Catalysed by aldehyde dehydrogenase (NAD+): unnamed protein product, aldB.
